EMBL GEMs Mycobacterium goodii X7B: Nitrogen metabolism
Organism: Mycobacterium goodii X7B
11 reactions and 13 genes.
The model file names no subsystems; reactions are grouped by the subsystem or pathway that their identifiers have in BiGG, VMH, KEGG or MetaCyc, so a group may be only a fragment of its pathway.

1. Agmatine deaminase (AGMDA), EC 3.5.3.12
   Agmatine + H2O => H+ + Ammonium + N-Carbamoylputrescine  (cytosol)
   Genes: WP_049744428.1

2. N-carbamoylputrescine amidohydrolase (CBPAH)
   2 H+ + 2 H2O + N-Carbamoylputrescine => Bicarbonate + Ammonium + Putrescine  (cytosol)
   Genes: WP_049748640.1

3. Cyanate aminohydrolase (CYNTAH), EC 4.2.1.104
   Cyanate + 3 H+ + Bicarbonate => 2 CO2 + Ammonium  (cytosol)
   Genes: WP_049745232.1

4. Allantoinase (ALLTN), EC 3.5.2.5
   Allantoin + H2O => Allantoate + H+  (cytosol)
   Genes: WP_049744905.1 or WP_049747424.1 or WP_049748970.1

5. Carboxylic acid dissociation (H2CO3D)
   CO2 + H2O <=> Carbonic acid  (cytosol)
   Genes: WP_049744638.1 or WP_049748382.1

6. Nitric oxide dioxygenase (NODOx), EC 1.14.12.17
   NADH + 2 Nitric oxide + 2 O2 => H+ + NAD+ + 2 Nitrate  (cytosol)
   Genes: WP_049748256.1

7. Ferredoxin-nitrate reductase (NAR_syn), EC 1.7.7.2
   2 H+ + Nitrate + 2 Reduced ferredoxin => H2O + Nitrite + 2 Oxidized ferredoxin  (cytosol)
   Genes: WP_049746076.1

8. Nitrite reductase (NADH) (NTRIRx)
   4 H+ + 3 NADH + Nitrite => H2O + 3 NAD+ + Ammonium hydroxide  (cytosol)
   Genes: WP_049744415.1 and WP_049744416.1 and WP_049745883.1

9. Nitrite reductase (NADPH) (NTRIRy), EC 1.7.1.4
   4 H+ + 3 NADPH + Nitrite => H2O + 3 NADP+ + Ammonium hydroxide  (cytosol)
   Genes: WP_049744415.1 and WP_049744416.1 and WP_049745883.1

10. Nitric oxide dioxygenase (NODOy), EC 1.14.12.17
   NADPH + 2 Nitric oxide + 2 O2 => H+ + NADP+ + 2 Nitrate  (cytosol)
   Genes: WP_049748256.1

11. Ureidoglycolate hydrolase (UGLYCH), EC 3.5.3.19
   2 H+ + H2O + (-)-Ureidoglycolate => CO2 + Glyoxylate + 2 Ammonium  (cytosol)

Genes: WP_049744428.1, WP_049744905.1, WP_049747424.1, WP_049748970.1, WP_049748640.1, WP_049745232.1, WP_049744638.1, WP_049748382.1, WP_049746076.1, WP_049748256.1, WP_049744415.1, WP_049744416.1, WP_049745883.1